AMP biosynthesis via salvage pathway in Salimicrobium flavidum

Class: Purine metabolism. Proteins placed by automatic annotation (unreviewed entries).

Sub-pathway: AMP from ADP
Step 1 of 1: adenylate kinase (EC 2.7.4.3). Genes: adk (SAMN05421687_11223, A0A1N7KHV4)
  AMP + ATP = 2 ADP [RHEA:12973]

Sub-pathway: AMP from adenine
Step 1 of 1: adenine phosphoribosyltransferase (EC 2.4.2.7). Genes: apt (SAMN05421687_10126, A0A1N7II12)
  AMP + diphosphate = 5-phospho-alpha-D-ribose 1-diphosphate + adenine [RHEA:16609]
